Paraburkholderia acidiphila 7Q-K02
==================================

Carbohydrate-active enzymes of this genome, by CAZy family (locus or protein name [GenBank protein]).
Taxonomy ID: 2571747
Lineage: cellular organisms; Bacteria; Pseudomonadati; Pseudomonadota; Betaproteobacteria; Burkholderiales; Burkholderiaceae; Paraburkholderia
Glycoside Hydrolases (GH) in 48 proteins; GlycosylTransferases (GT) in 85 proteins; Carbohydrate Esterases (CE) in 3 proteins; Carbohydrate-Binding Modules (CBM) in 12 proteins

GH1
  FAZ97_29090 [QGZ59000.1]
  FAZ97_06845 [QGZ54656.1]
GH2
  FAZ97_03025 [QGZ56054.1]
GH3
  FAZ97_31055 [QGZ60163.1]
  FAZ97_29040 [QGZ58991.1]
  FAZ97_27690 [QGZ58755.1]
  FAZ97_09700 (NagZ) [QGZ55164.1]
GH8
  FAZ97_33650 (BcsZ) [QGZ60223.1]
GH10
  FAZ97_19100 [QGZ58053.1]
GH13
  FAZ97_22150 (TreS) [QGZ57601.1]
  FAZ97_22175 (TreY) [QGZ57606.1]
GH15
  FAZ97_04195 [QGZ54182.1]
GH23
  FAZ97_27430 [QGZ58707.1]
  FAZ97_19765 [QGZ57166.1]
  FAZ97_10805 [QGZ55359.1]
  FAZ97_13485 [QGZ55840.1]
GH23+CBM50+CBM50
  FAZ97_09505 [QGZ55132.1]
GH24
  FAZ97_25720 [QGZ59230.1]
GH28
  FAZ97_26825 [QGZ59247.1]
GH31
  FAZ97_20910 [QGZ57372.1]
  FAZ97_35065 (YicI) [QGZ60135.1]
GH33
  FAZ97_27525 [QGZ58726.1]
GH35
  FAZ97_29850 [QGZ59134.1]
GH36
  FAZ97_29855 [QGZ59135.1]
GH37
  FAZ97_16530 (TreF) [QGZ56579.1]
GH42
  FAZ97_31710 [QGZ59553.1]
  FAZ97_34515 [QGZ60039.1]
GH44
  FAZ97_26300 [QGZ58502.1]
GH51
  FAZ97_32310 [QGZ59662.1]
GH73
  FAZ97_17545 [QGZ56767.1]
  FAZ97_13720 (FlgJ) [QGZ55884.1]
GH77
  FAZ97_22170 (MalQ) [QGZ57605.1]
GH102
  FAZ97_12500 [QGZ55663.1]
GH103
  FAZ97_10195 (MltB) [QGZ55251.1]
GH127
  FAZ97_25255 [QGZ58310.1]
GH133
  FAZ97_28870 [QGZ58960.1]
GH176
  FAZ97_20345 [QGZ57273.1]
GHnc
  FAZ97_26305 [QGZ58503.1]
  FAZ97_28865 [QGZ58959.1]
  FAZ97_14290 [QGZ55987.1]
  FAZ97_02365 [QGZ56047.1]
  FAZ97_07095 (MltG) [QGZ54701.1]
GHnc+GH13
  FAZ97_22145 [QGZ57600.1]
GT1
  FAZ97_32450 [QGZ59687.1]
GT2
  FAZ97_28665 (BcsA) [QGZ58919.1]
  FAZ97_20785 [QGZ57350.1]
  FAZ97_23650 [QGZ57873.1]
  FAZ97_33815 (fragment) [QGZ59914.1]
  FAZ97_24945 [QGZ58252.1]
  FAZ97_33625 (BcsA) [QGZ59879.1]
  FAZ97_13575 (fragment) [QGZ55858.1]
  FAZ97_16980 [QGZ56660.1]
  FAZ97_03005 [QGZ53966.1]
  FAZ97_10610 [QGZ55324.1]
  FAZ97_04285 [QGZ54200.1]
  FAZ97_03380 [QGZ56062.1]
  FAZ97_03075 [QGZ53978.1]
  FAZ97_03210 [QGZ54003.1]
  FAZ97_18895 [QGZ57012.1]
  FAZ97_02220 [QGZ53818.1]
  FAZ97_04270 [QGZ54197.1]
  FAZ97_04260 [QGZ54195.1]
  FAZ97_13525 [QGZ55848.1]
  FAZ97_07690 [QGZ54810.1]
  FAZ97_04300 [QGZ54203.1]
  FAZ97_16520 [QGZ56577.1]
GT4
  FAZ97_20765 [QGZ57346.1]
  FAZ97_20770 [QGZ57347.1]
  FAZ97_20735 [QGZ57342.1]
  FAZ97_31640 [QGZ60172.1]
  FAZ97_02945 [QGZ53954.1]
  FAZ97_03290 [QGZ54017.1]
  FAZ97_03360 [QGZ56060.1]
  FAZ97_02425 (fragment) [QGZ56049.1]
  FAZ97_02405 [QGZ53853.1]
  FAZ97_02955 [QGZ53956.1]
  FAZ97_02950 [QGZ53955.1]
  FAZ97_13900 [QGZ55913.1]
  FAZ97_03060 [QGZ56055.1]
  FAZ97_04465 [QGZ54233.1]
  FAZ97_09610 [QGZ55152.1]
  FAZ97_03065 [QGZ53976.1]
  FAZ97_02960 [QGZ53957.1]
  FAZ97_04290 [QGZ54201.1]
  FAZ97_03070 [QGZ53977.1]
  FAZ97_03315 [QGZ54022.1]
  FAZ97_03270 [QGZ54013.1]
  FAZ97_07050 [QGZ54692.1]
  FAZ97_03325 [QGZ54024.1]
  FAZ97_03265 [QGZ54012.1]
GT4+GT4+GT4
  FAZ97_03280 (fragment) [QGZ54015.1]
GT5
  FAZ97_08635 (GlgA) [QGZ54982.1]
GT9
  FAZ97_03395 (WaaC) [QGZ54035.1]
  FAZ97_11615 (WaaF) [QGZ55507.1]
  FAZ97_10570 (WaaC) [QGZ55317.1]
GT19
  FAZ97_06365 (LpxB) [QGZ54568.1]
GT20
  FAZ97_07060 (OtsA) [QGZ54694.1]
  FAZ97_09620 (OtsA) [QGZ55154.1]
  FAZ97_03955 (OtsA) [QGZ54138.1]
GT21
  FAZ97_31630 [QGZ60171.1]
  FAZ97_08610 [QGZ56128.1]
GT28
  FAZ97_12370 (MurG) [QGZ55642.1]
GT30
  FAZ97_03405 [QGZ54037.1]
GT35
  FAZ97_24170 (GlgP) [QGZ57970.1]
GT41
  FAZ97_22580 [QGZ57682.1]
  FAZ97_33610 [QGZ59877.1]
  FAZ97_13965 [QGZ55924.1]
  FAZ97_17095 [QGZ56682.1]
GT51
  FAZ97_22485 [QGZ57665.1]
  FAZ97_28350 [QGZ58861.1]
  FAZ97_20950 (PbpC) [QGZ57380.1]
  FAZ97_12105 (MtgA) [QGZ55593.1]
  FAZ97_12965 [QGZ55748.1]
  FAZ97_06645 [QGZ54621.1]
GT83
  FAZ97_07675 [QGZ54807.1]
GT87
  FAZ97_32120 [QGZ59628.1]
  FAZ97_03105 [QGZ53983.1]
GT102
  FAZ97_08470 [QGZ54954.1]
GT104
  FAZ97_09680 (EarP) [QGZ56149.1]
GT112
  FAZ97_20690 [QGZ57334.1]
GT119
  FAZ97_12375 (FtsW) [QGZ55643.1]
  FAZ97_00220 (RodA) [QGZ53448.1]
GT121
  FAZ97_04295 [QGZ54202.1]
GTnc
  FAZ97_25625 [QGZ58379.1]
  FAZ97_20780 (fragment) [QGZ57349.1]
  FAZ97_25620 (fragment) [QGZ59229.1]
  FAZ97_02455 [QGZ56051.1]
  FAZ97_02450 [QGZ53859.1]
CE4
  FAZ97_06495 (PuuE) [QGZ54591.1]
CE9
  FAZ97_01375 (NagA) [QGZ53664.1]
CE11
  FAZ97_12335 [QGZ56189.1]
CBM48+GH13
  FAZ97_22155 (GlgB) [QGZ57602.1]
  FAZ97_22160 (GlgX) [QGZ57603.1]
  FAZ97_34840 (GlgX) [QGZ60093.1]
  FAZ97_22165 (TreZ) [QGZ57604.1]
CBM50
  FAZ97_23705 [QGZ57884.1]
  FAZ97_24155 [QGZ57968.1]
  FAZ97_34395 [QGZ60016.1]
  FAZ97_07495 [QGZ56116.1]
  FAZ97_04775 [QGZ54284.1]
  FAZ97_16290 [QGZ56536.1]
  FAZ97_16375 [QGZ56551.1]